Organism: Dokdonia sp. MED134
Source: GCF_000152925Cyc (gene list; steps from MetaCyc) (computationally predicted pathway/genome database)

Reaction steps:
1. UDP-N-acetyl-α-D-glucosamine + (S)-malate => (S)-malyl N-acetyl-α-D-glucosaminide + UDP + H+ (EC 2.4.1)
2. (S)-malyl N-acetyl-α-D-glucosaminide + H2O => (S)-malyl α-D-glucosaminide + acetate (EC 3.5.1)
3. ATP + (S)-malyl α-D-glucosaminide + L-cysteine => ADP + phosphate + bacillithiol + H+ (EC 6.3.1)

Genes (3): MED134_RS12835, MED134_RS03150, MED134_RS03575

The pathway described above is: bacillithiol biosynthesis

Identifier: PWY8J2-1
Pathway class: Reductant Biosynthesis
Linked pathways: UDP-N-acetyl-α-D-glucosamine -> UDP-N-acetyl-D-glucosamine biosynthesis I
Expected taxonomic range: Bacteria
